1,6-anhydro-N-acetylmuramate degradation in Terriglobus albidus

Class: Amino-sugar metabolism. Proteins placed by automatic annotation (unreviewed entries).

Member: anhydro-N-acetylmuramic acid kinase (EC 2.7.1.170). Genes: anmK (FTW19_19095, A0A5B9EK40)
  1,6-anhydro-N-acetyl-beta-muramate + ATP + H2O = N-acetyl-D-muramate 6-phosphate + ADP + H(+) [RHEA:24952]
